Reactions with no subsystem in Lachancea fermentati (part 15 of 18)
Subsystem of ecModel_batch_improved (Yeast-Species-GEMs, ec_Lachancea_fermentati_GEM), a genome-scale metabolic model of Lachancea fermentati. It holds 3516 reactions and 670 genes.

reaction | equation | compartment | EC | gene rule | PMID
phosphatidylcholine (1-18:1, 2-18:1) transport, ER membrane-cell envelope (reversible) | phosphatidylcholine (1-18:1, 2-18:1) [cell envelope] → phosphatidylcholine (1-18:1, 2-18:1) [endoplasmic reticulum membrane] | several | - | - | -
PA kinase (1-16:0, 2-16:1), Golgi membrane | phosphatidate (1-16:0, 2-16:1) + ATP → ADP + 1,2-diacylglycerol 3-diphosphate (1-16:0, 2-16:1) | Golgi membrane | - | - | -
PA kinase (1-16:0, 2-16:1), Golgi membrane (reversible) | ADP + 1,2-diacylglycerol 3-diphosphate (1-16:0, 2-16:1) → phosphatidate (1-16:0, 2-16:1) + ATP | Golgi membrane | - | - | -
phosphatidate (1-16:0, 2-16:1) transport, ER membrane-Golgi membrane (reversible) | phosphatidate (1-16:0, 2-16:1) [Golgi membrane] → phosphatidate (1-16:0, 2-16:1) [endoplasmic reticulum membrane] | several | - | - | -
phosphatidate (1-16:0, 2-16:1) transport, ER membrane-mitochondrial membrane | phosphatidate (1-16:0, 2-16:1) [endoplasmic reticulum membrane] → phosphatidate (1-16:0, 2-16:1) [mitochondrial membrane] | several | - | - | -
phosphatidate (1-16:0, 2-16:1) transport, ER membrane-mitochondrial membrane (reversible) | phosphatidate (1-16:0, 2-16:1) [mitochondrial membrane] → phosphatidate (1-16:0, 2-16:1) [endoplasmic reticulum membrane] | several | - | - | -
phosphatidate (1-16:0, 2-16:1) transport, ER membrane-Golgi membrane | phosphatidate (1-16:0, 2-16:1) [endoplasmic reticulum membrane] → phosphatidate (1-16:0, 2-16:1) [Golgi membrane] | several | - | - | -
phosphatidate (1-16:0, 2-16:1) transport, ER membrane-vacuolar membrane | phosphatidate (1-16:0, 2-16:1) [endoplasmic reticulum membrane] → phosphatidate (1-16:0, 2-16:1) [vacuolar membrane] | several | - | - | -
PA kinase (1-16:0, 2-16:1), vacuolar membrane | phosphatidate (1-16:0, 2-16:1) + ATP → ADP + 1,2-diacylglycerol 3-diphosphate (1-16:0, 2-16:1) | vacuolar membrane | - | - | -
PA kinase (1-16:0, 2-16:1), vacuolar membrane (reversible) | ADP + 1,2-diacylglycerol 3-diphosphate (1-16:0, 2-16:1) → phosphatidate (1-16:0, 2-16:1) + ATP | vacuolar membrane | - | - | -
phosphatidate (1-16:0, 2-16:1) transport, ER membrane-vacuolar membrane (reversible) | phosphatidate (1-16:0, 2-16:1) [vacuolar membrane] → phosphatidate (1-16:0, 2-16:1) [endoplasmic reticulum membrane] | several | - | - | -
phosphatidate (1-16:0, 2-16:1) [endoplasmic reticulum membrane] SLIME rxn | phosphatidate (1-16:0, 2-16:1) [endoplasmic reticulum membrane] → 0.64487 phosphatidate backbone [endoplasmic reticulum membrane] + 0.256429 C16:0 chain [cytoplasm] + 0.254413 C16:1 chain [cytoplasm] | several | - | - | -
phosphatidate transport | phosphatidate backbone [endoplasmic reticulum membrane] → phosphatidate backbone [cytoplasm] | several | - | - | -
phosphatidate (1-16:0, 2-16:1) transport, cell envelope-ER membrane (reversible) | phosphatidate (1-16:0, 2-16:1) [endoplasmic reticulum membrane] → phosphatidate (1-16:0, 2-16:1) [cell envelope] | several | - | - | -
phosphatidate (1-16:0, 2-16:1) transport, cell envelope-ER membrane | phosphatidate (1-16:0, 2-16:1) [cell envelope] → phosphatidate (1-16:0, 2-16:1) [endoplasmic reticulum membrane] | several | - | - | -
PA kinase (1-16:1, 2-16:1), Golgi membrane | phosphatidate (1-16:1, 2-16:1) + ATP → ADP + 1,2-diacylglycerol 3-diphosphate (1-16:1, 2-16:1) | Golgi membrane | - | - | -
PA kinase (1-16:1, 2-16:1), Golgi membrane (reversible) | ADP + 1,2-diacylglycerol 3-diphosphate (1-16:1, 2-16:1) → phosphatidate (1-16:1, 2-16:1) + ATP | Golgi membrane | - | - | -
phosphatidate (1-16:1, 2-16:1) transport, ER membrane-Golgi membrane (reversible) | phosphatidate (1-16:1, 2-16:1) [Golgi membrane] → phosphatidate (1-16:1, 2-16:1) [endoplasmic reticulum membrane] | several | - | - | -
phosphatidate (1-16:1, 2-16:1) transport, ER membrane-mitochondrial membrane | phosphatidate (1-16:1, 2-16:1) [endoplasmic reticulum membrane] → phosphatidate (1-16:1, 2-16:1) [mitochondrial membrane] | several | - | - | -
phosphatidate (1-16:1, 2-16:1) transport, ER membrane-mitochondrial membrane (reversible) | phosphatidate (1-16:1, 2-16:1) [mitochondrial membrane] → phosphatidate (1-16:1, 2-16:1) [endoplasmic reticulum membrane] | several | - | - | -
phosphatidate (1-16:1, 2-16:1) transport, ER membrane-Golgi membrane | phosphatidate (1-16:1, 2-16:1) [endoplasmic reticulum membrane] → phosphatidate (1-16:1, 2-16:1) [Golgi membrane] | several | - | - | -
phosphatidate (1-16:1, 2-16:1) transport, ER membrane-vacuolar membrane | phosphatidate (1-16:1, 2-16:1) [endoplasmic reticulum membrane] → phosphatidate (1-16:1, 2-16:1) [vacuolar membrane] | several | - | - | -
PA kinase (1-16:1, 2-16:1), vacuolar membrane | phosphatidate (1-16:1, 2-16:1) + ATP → ADP + 1,2-diacylglycerol 3-diphosphate (1-16:1, 2-16:1) | vacuolar membrane | - | - | -
PA kinase (1-16:1, 2-16:1), vacuolar membrane (reversible) | ADP + 1,2-diacylglycerol 3-diphosphate (1-16:1, 2-16:1) → phosphatidate (1-16:1, 2-16:1) + ATP | vacuolar membrane | - | - | -
phosphatidate (1-16:1, 2-16:1) transport, ER membrane-vacuolar membrane (reversible) | phosphatidate (1-16:1, 2-16:1) [vacuolar membrane] → phosphatidate (1-16:1, 2-16:1) [endoplasmic reticulum membrane] | several | - | - | -
phosphatidate (1-16:1, 2-16:1) [endoplasmic reticulum membrane] SLIME rxn | phosphatidate (1-16:1, 2-16:1) [endoplasmic reticulum membrane] → 0.64487 phosphatidate backbone [endoplasmic reticulum membrane] + 0.508826 C16:1 chain [cytoplasm] | several | - | - | -
phosphatidate (1-16:1, 2-16:1) transport, cell envelope-ER membrane (reversible) | phosphatidate (1-16:1, 2-16:1) [endoplasmic reticulum membrane] → phosphatidate (1-16:1, 2-16:1) [cell envelope] | several | - | - | -
phosphatidate (1-16:1, 2-16:1) transport, cell envelope-ER membrane | phosphatidate (1-16:1, 2-16:1) [cell envelope] → phosphatidate (1-16:1, 2-16:1) [endoplasmic reticulum membrane] | several | - | - | -
PA kinase (1-18:0, 2-16:1), Golgi membrane | phosphatidate (1-18:0, 2-16:1) + ATP → ADP + 1,2-diacylglycerol 3-diphosphate (1-18:0, 2-16:1) | Golgi membrane | - | - | -
PA kinase (1-18:0, 2-16:1), Golgi membrane (reversible) | ADP + 1,2-diacylglycerol 3-diphosphate (1-18:0, 2-16:1) → phosphatidate (1-18:0, 2-16:1) + ATP | Golgi membrane | - | - | -
phosphatidate (1-18:0, 2-16:1) transport, ER membrane-Golgi membrane (reversible) | phosphatidate (1-18:0, 2-16:1) [Golgi membrane] → phosphatidate (1-18:0, 2-16:1) [endoplasmic reticulum membrane] | several | - | - | -
phosphatidate (1-18:0, 2-16:1) transport, ER membrane-mitochondrial membrane | phosphatidate (1-18:0, 2-16:1) [endoplasmic reticulum membrane] → phosphatidate (1-18:0, 2-16:1) [mitochondrial membrane] | several | - | - | -
phosphatidate (1-18:0, 2-16:1) transport, ER membrane-mitochondrial membrane (reversible) | phosphatidate (1-18:0, 2-16:1) [mitochondrial membrane] → phosphatidate (1-18:0, 2-16:1) [endoplasmic reticulum membrane] | several | - | - | -
phosphatidate (1-18:0, 2-16:1) transport, ER membrane-Golgi membrane | phosphatidate (1-18:0, 2-16:1) [endoplasmic reticulum membrane] → phosphatidate (1-18:0, 2-16:1) [Golgi membrane] | several | - | - | -
phosphatidate (1-18:0, 2-16:1) transport, ER membrane-vacuolar membrane | phosphatidate (1-18:0, 2-16:1) [endoplasmic reticulum membrane] → phosphatidate (1-18:0, 2-16:1) [vacuolar membrane] | several | - | - | -
PA kinase (1-18:0, 2-16:1), vacuolar membrane | phosphatidate (1-18:0, 2-16:1) + ATP → ADP + 1,2-diacylglycerol 3-diphosphate (1-18:0, 2-16:1) | vacuolar membrane | - | - | -
PA kinase (1-18:0, 2-16:1), vacuolar membrane (reversible) | ADP + 1,2-diacylglycerol 3-diphosphate (1-18:0, 2-16:1) → phosphatidate (1-18:0, 2-16:1) + ATP | vacuolar membrane | - | - | -
phosphatidate (1-18:0, 2-16:1) transport, ER membrane-vacuolar membrane (reversible) | phosphatidate (1-18:0, 2-16:1) [vacuolar membrane] → phosphatidate (1-18:0, 2-16:1) [endoplasmic reticulum membrane] | several | - | - | -
phosphatidate (1-18:0, 2-16:1) [endoplasmic reticulum membrane] SLIME rxn | phosphatidate (1-18:0, 2-16:1) [endoplasmic reticulum membrane] → 0.67494 phosphatidate backbone [endoplasmic reticulum membrane] + 0.254413 C16:1 chain [cytoplasm] + 0.284483 C18:0 chain [cytoplasm] | several | - | - | -
phosphatidate (1-18:0, 2-16:1) transport, cell envelope-ER membrane (reversible) | phosphatidate (1-18:0, 2-16:1) [endoplasmic reticulum membrane] → phosphatidate (1-18:0, 2-16:1) [cell envelope] | several | - | - | -
phosphatidate (1-18:0, 2-16:1) transport, cell envelope-ER membrane | phosphatidate (1-18:0, 2-16:1) [cell envelope] → phosphatidate (1-18:0, 2-16:1) [endoplasmic reticulum membrane] | several | - | - | -
PA kinase (1-18:1, 2-16:1), Golgi membrane | phosphatidate (1-18:1, 2-16:1) + ATP → ADP + 1,2-diacylglycerol 3-diphosphate (1-18:1, 2-16:1) | Golgi membrane | - | - | -
PA kinase (1-18:1, 2-16:1), Golgi membrane (reversible) | ADP + 1,2-diacylglycerol 3-diphosphate (1-18:1, 2-16:1) → phosphatidate (1-18:1, 2-16:1) + ATP | Golgi membrane | - | - | -
phosphatidate (1-18:1, 2-16:1) transport, ER membrane-Golgi membrane (reversible) | phosphatidate (1-18:1, 2-16:1) [Golgi membrane] → phosphatidate (1-18:1, 2-16:1) [endoplasmic reticulum membrane] | several | - | - | -
phosphatidate (1-18:1, 2-16:1) transport, ER membrane-mitochondrial membrane | phosphatidate (1-18:1, 2-16:1) [endoplasmic reticulum membrane] → phosphatidate (1-18:1, 2-16:1) [mitochondrial membrane] | several | - | - | -
phosphatidate (1-18:1, 2-16:1) transport, ER membrane-mitochondrial membrane (reversible) | phosphatidate (1-18:1, 2-16:1) [mitochondrial membrane] → phosphatidate (1-18:1, 2-16:1) [endoplasmic reticulum membrane] | several | - | - | -
phosphatidate (1-18:1, 2-16:1) transport, ER membrane-Golgi membrane | phosphatidate (1-18:1, 2-16:1) [endoplasmic reticulum membrane] → phosphatidate (1-18:1, 2-16:1) [Golgi membrane] | several | - | - | -
phosphatidate (1-18:1, 2-16:1) transport, ER membrane-vacuolar membrane | phosphatidate (1-18:1, 2-16:1) [endoplasmic reticulum membrane] → phosphatidate (1-18:1, 2-16:1) [vacuolar membrane] | several | - | - | -
PA kinase (1-18:1, 2-16:1), vacuolar membrane | phosphatidate (1-18:1, 2-16:1) + ATP → ADP + 1,2-diacylglycerol 3-diphosphate (1-18:1, 2-16:1) | vacuolar membrane | - | - | -
PA kinase (1-18:1, 2-16:1), vacuolar membrane (reversible) | ADP + 1,2-diacylglycerol 3-diphosphate (1-18:1, 2-16:1) → phosphatidate (1-18:1, 2-16:1) + ATP | vacuolar membrane | - | - | -
phosphatidate (1-18:1, 2-16:1) transport, ER membrane-vacuolar membrane (reversible) | phosphatidate (1-18:1, 2-16:1) [vacuolar membrane] → phosphatidate (1-18:1, 2-16:1) [endoplasmic reticulum membrane] | several | - | - | -
phosphatidate (1-18:1, 2-16:1) [endoplasmic reticulum membrane] SLIME rxn | phosphatidate (1-18:1, 2-16:1) [endoplasmic reticulum membrane] → 0.672924 phosphatidate backbone [endoplasmic reticulum membrane] + 0.254413 C16:1 chain [cytoplasm] + 0.282467 C18:1 chain [cytoplasm] | several | - | - | -
phosphatidate (1-18:1, 2-16:1) transport, cell envelope-ER membrane (reversible) | phosphatidate (1-18:1, 2-16:1) [endoplasmic reticulum membrane] → phosphatidate (1-18:1, 2-16:1) [cell envelope] | several | - | - | -
phosphatidate (1-18:1, 2-16:1) transport, cell envelope-ER membrane | phosphatidate (1-18:1, 2-16:1) [cell envelope] → phosphatidate (1-18:1, 2-16:1) [endoplasmic reticulum membrane] | several | - | - | -
PA kinase (1-16:0, 2-18:1), Golgi membrane | phosphatidate (1-16:0, 2-18:1) + ATP → ADP + 1,2-diacylglycerol 3-diphosphate (1-16:0, 2-18:1) | Golgi membrane | - | - | -
PA kinase (1-16:0, 2-18:1), Golgi membrane (reversible) | ADP + 1,2-diacylglycerol 3-diphosphate (1-16:0, 2-18:1) → phosphatidate (1-16:0, 2-18:1) + ATP | Golgi membrane | - | - | -
phosphatidate (1-16:0, 2-18:1) transport, ER membrane-Golgi membrane (reversible) | phosphatidate (1-16:0, 2-18:1) [Golgi membrane] → phosphatidate (1-16:0, 2-18:1) [endoplasmic reticulum membrane] | several | - | - | -
phosphatidate (1-16:0, 2-18:1) transport, ER membrane-mitochondrial membrane | phosphatidate (1-16:0, 2-18:1) [endoplasmic reticulum membrane] → phosphatidate (1-16:0, 2-18:1) [mitochondrial membrane] | several | - | - | -
phosphatidate (1-16:0, 2-18:1) transport, ER membrane-mitochondrial membrane (reversible) | phosphatidate (1-16:0, 2-18:1) [mitochondrial membrane] → phosphatidate (1-16:0, 2-18:1) [endoplasmic reticulum membrane] | several | - | - | -
phosphatidate (1-16:0, 2-18:1) transport, ER membrane-Golgi membrane | phosphatidate (1-16:0, 2-18:1) [endoplasmic reticulum membrane] → phosphatidate (1-16:0, 2-18:1) [Golgi membrane] | several | - | - | -
phosphatidate (1-16:0, 2-18:1) transport, ER membrane-vacuolar membrane | phosphatidate (1-16:0, 2-18:1) [endoplasmic reticulum membrane] → phosphatidate (1-16:0, 2-18:1) [vacuolar membrane] | several | - | - | -
PA kinase (1-16:0, 2-18:1), vacuolar membrane | phosphatidate (1-16:0, 2-18:1) + ATP → ADP + 1,2-diacylglycerol 3-diphosphate (1-16:0, 2-18:1) | vacuolar membrane | - | - | -
PA kinase (1-16:0, 2-18:1), vacuolar membrane (reversible) | ADP + 1,2-diacylglycerol 3-diphosphate (1-16:0, 2-18:1) → phosphatidate (1-16:0, 2-18:1) + ATP | vacuolar membrane | - | - | -
phosphatidate (1-16:0, 2-18:1) transport, ER membrane-vacuolar membrane (reversible) | phosphatidate (1-16:0, 2-18:1) [vacuolar membrane] → phosphatidate (1-16:0, 2-18:1) [endoplasmic reticulum membrane] | several | - | - | -
phosphatidate (1-16:0, 2-18:1) [endoplasmic reticulum membrane] SLIME rxn | phosphatidate (1-16:0, 2-18:1) [endoplasmic reticulum membrane] → 0.67494 phosphatidate backbone [endoplasmic reticulum membrane] + 0.256429 C16:0 chain [cytoplasm] + 0.282467 C18:1 chain [cytoplasm] | several | - | - | -
phosphatidate (1-16:0, 2-18:1) transport, lipid particle-ER membrane (reversible) | phosphatidate (1-16:0, 2-18:1) [endoplasmic reticulum membrane] → phosphatidate (1-16:0, 2-18:1) [lipid particle] | several | - | - | -
phosphatidate (1-16:0, 2-18:1) transport, lipid particle-ER membrane | phosphatidate (1-16:0, 2-18:1) [lipid particle] → phosphatidate (1-16:0, 2-18:1) [endoplasmic reticulum membrane] | several | - | - | -
phosphatidate (1-16:0, 2-18:1) transport, cell envelope-ER membrane (reversible) | phosphatidate (1-16:0, 2-18:1) [endoplasmic reticulum membrane] → phosphatidate (1-16:0, 2-18:1) [cell envelope] | several | - | - | -
phosphatidate (1-16:0, 2-18:1) transport, cell envelope-ER membrane | phosphatidate (1-16:0, 2-18:1) [cell envelope] → phosphatidate (1-16:0, 2-18:1) [endoplasmic reticulum membrane] | several | - | - | -
PA kinase (1-16:1, 2-18:1), Golgi membrane | phosphatidate (1-16:1, 2-18:1) + ATP → ADP + 1,2-diacylglycerol 3-diphosphate (1-16:1, 2-18:1) | Golgi membrane | - | - | -
PA kinase (1-16:1, 2-18:1), Golgi membrane (reversible) | ADP + 1,2-diacylglycerol 3-diphosphate (1-16:1, 2-18:1) → phosphatidate (1-16:1, 2-18:1) + ATP | Golgi membrane | - | - | -
phosphatidate (1-16:1, 2-18:1) transport, ER membrane-Golgi membrane (reversible) | phosphatidate (1-16:1, 2-18:1) [Golgi membrane] → phosphatidate (1-16:1, 2-18:1) [endoplasmic reticulum membrane] | several | - | - | -
phosphatidate (1-16:1, 2-18:1) transport, ER membrane-mitochondrial membrane | phosphatidate (1-16:1, 2-18:1) [endoplasmic reticulum membrane] → phosphatidate (1-16:1, 2-18:1) [mitochondrial membrane] | several | - | - | -
phosphatidate (1-16:1, 2-18:1) transport, ER membrane-mitochondrial membrane (reversible) | phosphatidate (1-16:1, 2-18:1) [mitochondrial membrane] → phosphatidate (1-16:1, 2-18:1) [endoplasmic reticulum membrane] | several | - | - | -
phosphatidate (1-16:1, 2-18:1) transport, ER membrane-Golgi membrane | phosphatidate (1-16:1, 2-18:1) [endoplasmic reticulum membrane] → phosphatidate (1-16:1, 2-18:1) [Golgi membrane] | several | - | - | -
phosphatidate (1-16:1, 2-18:1) transport, ER membrane-vacuolar membrane | phosphatidate (1-16:1, 2-18:1) [endoplasmic reticulum membrane] → phosphatidate (1-16:1, 2-18:1) [vacuolar membrane] | several | - | - | -
PA kinase (1-16:1, 2-18:1), vacuolar membrane | phosphatidate (1-16:1, 2-18:1) + ATP → ADP + 1,2-diacylglycerol 3-diphosphate (1-16:1, 2-18:1) | vacuolar membrane | - | - | -
PA kinase (1-16:1, 2-18:1), vacuolar membrane (reversible) | ADP + 1,2-diacylglycerol 3-diphosphate (1-16:1, 2-18:1) → phosphatidate (1-16:1, 2-18:1) + ATP | vacuolar membrane | - | - | -
phosphatidate (1-16:1, 2-18:1) transport, ER membrane-vacuolar membrane (reversible) | phosphatidate (1-16:1, 2-18:1) [vacuolar membrane] → phosphatidate (1-16:1, 2-18:1) [endoplasmic reticulum membrane] | several | - | - | -
phosphatidate (1-16:1, 2-18:1) [endoplasmic reticulum membrane] SLIME rxn | phosphatidate (1-16:1, 2-18:1) [endoplasmic reticulum membrane] → 0.672924 phosphatidate backbone [endoplasmic reticulum membrane] + 0.254413 C16:1 chain [cytoplasm] + 0.282467 C18:1 chain [cytoplasm] | several | - | - | -
phosphatidate (1-16:1, 2-18:1) transport, lipid particle-ER membrane (reversible) | phosphatidate (1-16:1, 2-18:1) [endoplasmic reticulum membrane] → phosphatidate (1-16:1, 2-18:1) [lipid particle] | several | - | - | -
phosphatidate (1-16:1, 2-18:1) transport, lipid particle-ER membrane | phosphatidate (1-16:1, 2-18:1) [lipid particle] → phosphatidate (1-16:1, 2-18:1) [endoplasmic reticulum membrane] | several | - | - | -
phosphatidate (1-16:1, 2-18:1) transport, cell envelope-ER membrane (reversible) | phosphatidate (1-16:1, 2-18:1) [endoplasmic reticulum membrane] → phosphatidate (1-16:1, 2-18:1) [cell envelope] | several | - | - | -
phosphatidate (1-16:1, 2-18:1) transport, cell envelope-ER membrane | phosphatidate (1-16:1, 2-18:1) [cell envelope] → phosphatidate (1-16:1, 2-18:1) [endoplasmic reticulum membrane] | several | - | - | -
PA kinase (1-18:0, 2-18:1), Golgi membrane | phosphatidate (1-18:0, 2-18:1) + ATP → ADP + 1,2-diacylglycerol 3-diphosphate (1-18:0, 2-18:1) | Golgi membrane | - | - | -
PA kinase (1-18:0, 2-18:1), Golgi membrane (reversible) | ADP + 1,2-diacylglycerol 3-diphosphate (1-18:0, 2-18:1) → phosphatidate (1-18:0, 2-18:1) + ATP | Golgi membrane | - | - | -
phosphatidate (1-18:0, 2-18:1) transport, ER membrane-Golgi membrane (reversible) | phosphatidate (1-18:0, 2-18:1) [Golgi membrane] → phosphatidate (1-18:0, 2-18:1) [endoplasmic reticulum membrane] | several | - | - | -
phosphatidate (1-18:0, 2-18:1) transport, ER membrane-Golgi membrane | phosphatidate (1-18:0, 2-18:1) [endoplasmic reticulum membrane] → phosphatidate (1-18:0, 2-18:1) [Golgi membrane] | several | - | - | -
phosphatidate (1-18:0, 2-18:1) transport, ER membrane-vacuolar membrane | phosphatidate (1-18:0, 2-18:1) [endoplasmic reticulum membrane] → phosphatidate (1-18:0, 2-18:1) [vacuolar membrane] | several | - | - | -
PA kinase (1-18:0, 2-18:1), vacuolar membrane | phosphatidate (1-18:0, 2-18:1) + ATP → ADP + 1,2-diacylglycerol 3-diphosphate (1-18:0, 2-18:1) | vacuolar membrane | - | - | -
PA kinase (1-18:0, 2-18:1), vacuolar membrane (reversible) | ADP + 1,2-diacylglycerol 3-diphosphate (1-18:0, 2-18:1) → phosphatidate (1-18:0, 2-18:1) + ATP | vacuolar membrane | - | - | -
phosphatidate (1-18:0, 2-18:1) transport, ER membrane-vacuolar membrane (reversible) | phosphatidate (1-18:0, 2-18:1) [vacuolar membrane] → phosphatidate (1-18:0, 2-18:1) [endoplasmic reticulum membrane] | several | - | - | -
phosphatidate (1-18:0, 2-18:1) [endoplasmic reticulum membrane] SLIME rxn | phosphatidate (1-18:0, 2-18:1) [endoplasmic reticulum membrane] → 0.702993 phosphatidate backbone [endoplasmic reticulum membrane] + 0.284483 C18:0 chain [cytoplasm] + 0.282467 C18:1 chain [cytoplasm] | several | - | - | -
phosphatidate (1-18:0, 2-18:1) transport, lipid particle-ER membrane (reversible) | phosphatidate (1-18:0, 2-18:1) [endoplasmic reticulum membrane] → phosphatidate (1-18:0, 2-18:1) [lipid particle] | several | - | - | -
phosphatidate (1-18:0, 2-18:1) transport, lipid particle-ER membrane | phosphatidate (1-18:0, 2-18:1) [lipid particle] → phosphatidate (1-18:0, 2-18:1) [endoplasmic reticulum membrane] | several | - | - | -
phosphatidate (1-18:0, 2-18:1) transport, cell envelope-ER membrane (reversible) | phosphatidate (1-18:0, 2-18:1) [endoplasmic reticulum membrane] → phosphatidate (1-18:0, 2-18:1) [cell envelope] | several | - | - | -
phosphatidate (1-18:0, 2-18:1) transport, cell envelope-ER membrane | phosphatidate (1-18:0, 2-18:1) [cell envelope] → phosphatidate (1-18:0, 2-18:1) [endoplasmic reticulum membrane] | several | - | - | -
PA kinase (1-18:1, 2-18:1), Golgi membrane | phosphatidate (1-18:1, 2-18:1) + ATP → ADP + 1,2-diacylglycerol 3-diphosphate (1-18:1, 2-18:1) | Golgi membrane | - | - | -
PA kinase (1-18:1, 2-18:1), Golgi membrane (reversible) | ADP + 1,2-diacylglycerol 3-diphosphate (1-18:1, 2-18:1) → phosphatidate (1-18:1, 2-18:1) + ATP | Golgi membrane | - | - | -
phosphatidate (1-18:1, 2-18:1) transport, ER membrane-Golgi membrane (reversible) | phosphatidate (1-18:1, 2-18:1) [Golgi membrane] → phosphatidate (1-18:1, 2-18:1) [endoplasmic reticulum membrane] | several | - | - | -
phosphatidate (1-18:1, 2-18:1) transport, ER membrane-Golgi membrane | phosphatidate (1-18:1, 2-18:1) [endoplasmic reticulum membrane] → phosphatidate (1-18:1, 2-18:1) [Golgi membrane] | several | - | - | -
phosphatidate (1-18:1, 2-18:1) transport, ER membrane-vacuolar membrane | phosphatidate (1-18:1, 2-18:1) [endoplasmic reticulum membrane] → phosphatidate (1-18:1, 2-18:1) [vacuolar membrane] | several | - | - | -
PA kinase (1-18:1, 2-18:1), vacuolar membrane | phosphatidate (1-18:1, 2-18:1) + ATP → ADP + 1,2-diacylglycerol 3-diphosphate (1-18:1, 2-18:1) | vacuolar membrane | - | - | -
PA kinase (1-18:1, 2-18:1), vacuolar membrane (reversible) | ADP + 1,2-diacylglycerol 3-diphosphate (1-18:1, 2-18:1) → phosphatidate (1-18:1, 2-18:1) + ATP | vacuolar membrane | - | - | -
phosphatidate (1-18:1, 2-18:1) transport, ER membrane-vacuolar membrane (reversible) | phosphatidate (1-18:1, 2-18:1) [vacuolar membrane] → phosphatidate (1-18:1, 2-18:1) [endoplasmic reticulum membrane] | several | - | - | -
phosphatidate (1-18:1, 2-18:1) [endoplasmic reticulum membrane] SLIME rxn | phosphatidate (1-18:1, 2-18:1) [endoplasmic reticulum membrane] → 0.700978 phosphatidate backbone [endoplasmic reticulum membrane] + 0.564934 C18:1 chain [cytoplasm] | several | - | - | -
phosphatidate (1-18:1, 2-18:1) transport, lipid particle-ER membrane (reversible) | phosphatidate (1-18:1, 2-18:1) [endoplasmic reticulum membrane] → phosphatidate (1-18:1, 2-18:1) [lipid particle] | several | - | - | -
phosphatidate (1-18:1, 2-18:1) transport, lipid particle-ER membrane | phosphatidate (1-18:1, 2-18:1) [lipid particle] → phosphatidate (1-18:1, 2-18:1) [endoplasmic reticulum membrane] | several | - | - | -
phosphatidate (1-18:1, 2-18:1) transport, cell envelope-ER membrane (reversible) | phosphatidate (1-18:1, 2-18:1) [endoplasmic reticulum membrane] → phosphatidate (1-18:1, 2-18:1) [cell envelope] | several | - | - | -
phosphatidate (1-18:1, 2-18:1) transport, cell envelope-ER membrane | phosphatidate (1-18:1, 2-18:1) [cell envelope] → phosphatidate (1-18:1, 2-18:1) [endoplasmic reticulum membrane] | several | - | - | -
malonyl-CoA transport, cytoplasm-ER membrane | malonyl-CoA [cytoplasm] → malonyl-CoA [endoplasmic reticulum membrane] | several | - | - | -
malonyl-CoA transport, cytoplasm-ER membrane (reversible) | malonyl-CoA [endoplasmic reticulum membrane] → malonyl-CoA [cytoplasm] | several | - | - | -
lauroyl-CoA transport, cytoplasm-ER membrane | lauroyl-CoA [cytoplasm] → lauroyl-CoA [endoplasmic reticulum membrane] | several | - | - | -
lauroyl-CoA transport, cytoplasm-ER membrane (reversible) | lauroyl-CoA [endoplasmic reticulum membrane] → lauroyl-CoA [cytoplasm] | several | - | - | -
lauroyl-CoA transport, cytoplasm-lipid particle | lauroyl-CoA [cytoplasm] → lauroyl-CoA [lipid particle] | several | - | - | -
lauroyl-CoA transport, cytoplasm-lipid particle (reversible) | lauroyl-CoA [lipid particle] → lauroyl-CoA [cytoplasm] | several | - | - | -
myristoyl-CoA transport, cytoplasm-ER membrane | myristoyl-CoA [cytoplasm] → myristoyl-CoA [endoplasmic reticulum membrane] | several | - | - | -
myristoyl-CoA transport, cytoplasm-ER membrane (reversible) | myristoyl-CoA [endoplasmic reticulum membrane] → myristoyl-CoA [cytoplasm] | several | - | - | -
myristoyl-CoA transport, cytoplasm-lipid particle | myristoyl-CoA [cytoplasm] → myristoyl-CoA [lipid particle] | several | - | - | -
myristoyl-CoA transport, cytoplasm-lipid particle (reversible) | myristoyl-CoA [lipid particle] → myristoyl-CoA [cytoplasm] | several | - | - | -
palmitoleoyl-CoA transport, cytoplasm-ER membrane | palmitoleoyl-CoA(4-) [cytoplasm] → palmitoleoyl-CoA(4-) [endoplasmic reticulum membrane] | several | - | - | -
palmitoleoyl-CoA transport, cytoplasm-ER membrane (reversible) | palmitoleoyl-CoA(4-) [endoplasmic reticulum membrane] → palmitoleoyl-CoA(4-) [cytoplasm] | several | - | - | -
palmitoleoyl-CoA transport, cytoplasm-lipid particle | palmitoleoyl-CoA(4-) [cytoplasm] → palmitoleoyl-CoA(4-) [lipid particle] | several | - | - | -
palmitoleoyl-CoA transport, cytoplasm-lipid particle (reversible) | palmitoleoyl-CoA(4-) [lipid particle] → palmitoleoyl-CoA(4-) [cytoplasm] | several | - | - | -
palmitoleoyl-CoA transport, cytoplasm-mitochondrial membrane | palmitoleoyl-CoA(4-) [cytoplasm] → palmitoleoyl-CoA(4-) [mitochondrial membrane] | several | - | - | -
palmitoleoyl-CoA transport, cytoplasm-mitochondrial membrane (reversible) | palmitoleoyl-CoA(4-) [mitochondrial membrane] → palmitoleoyl-CoA(4-) [cytoplasm] | several | - | - | -
oleoyl-CoA transport, cytoplasm-ER membrane | oleoyl-CoA [cytoplasm] → oleoyl-CoA [endoplasmic reticulum membrane] | several | - | - | -
oleoyl-CoA transport, cytoplasm-ER membrane (reversible) | oleoyl-CoA [endoplasmic reticulum membrane] → oleoyl-CoA [cytoplasm] | several | - | - | -
oleoyl-CoA transport, cytoplasm-lipid particle | oleoyl-CoA [cytoplasm] → oleoyl-CoA [lipid particle] | several | - | - | -
oleoyl-CoA transport, cytoplasm-lipid particle (reversible) | oleoyl-CoA [lipid particle] → oleoyl-CoA [cytoplasm] | several | - | - | -
oleoyl-CoA transport, cytoplasm-mitochondrial membrane | oleoyl-CoA [cytoplasm] → oleoyl-CoA [mitochondrial membrane] | several | - | - | -
oleoyl-CoA transport, cytoplasm-mitochondrial membrane (reversible) | oleoyl-CoA [mitochondrial membrane] → oleoyl-CoA [cytoplasm] | several | - | - | -
icosanoyl-CoA transport, cytoplasm-ER membrane | icosanoyl-CoA [cytoplasm] → icosanoyl-CoA [endoplasmic reticulum membrane] | several | - | - | -
icosanoyl-CoA transport, cytoplasm-ER membrane (reversible) | icosanoyl-CoA [endoplasmic reticulum membrane] → icosanoyl-CoA [cytoplasm] | several | - | - | -
icosanoyl-CoA transport, cell envelope-cytoplasm (reversible) | icosanoyl-CoA [cytoplasm] → icosanoyl-CoA [cell envelope] | several | - | - | -
icosanoyl-CoA transport, cell envelope-cytoplasm | icosanoyl-CoA [cell envelope] → icosanoyl-CoA [cytoplasm] | several | - | - | -
CTP transport, cytoplasm-ER membrane | CTP [cytoplasm] → CTP [endoplasmic reticulum membrane] | several | - | - | -
CTP transport, cytoplasm-ER membrane (reversible) | CTP [endoplasmic reticulum membrane] → CTP [cytoplasm] | several | - | - | -
CDP-ethanolamine transport, cytoplasm-ER membrane | CDP-ethanolamine [cytoplasm] → CDP-ethanolamine [endoplasmic reticulum membrane] | several | - | - | -
CDP-ethanolamine transport, cytoplasm-ER membrane (reversible) | CDP-ethanolamine [endoplasmic reticulum membrane] → CDP-ethanolamine [cytoplasm] | several | - | - | -
CDP-choline transport, cytoplasm-ER membrane | CDP-choline [cytoplasm] → CDP-choline [endoplasmic reticulum membrane] | several | - | - | -
CDP-choline transport, cytoplasm-ER membrane (reversible) | CDP-choline [endoplasmic reticulum membrane] → CDP-choline [cytoplasm] | several | - | - | -
1-phosphatidyl-1D-myo-inositol (1-16:0, 2-16:1) transport, cytoplasm-ER membrane | 1-phosphatidyl-1D-myo-inositol (1-16:0, 2-16:1) [cytoplasm] → 1-phosphatidyl-1D-myo-inositol (1-16:0, 2-16:1) [endoplasmic reticulum membrane] | several | - | - | -
1-phosphatidyl-1D-myo-inositol (1-16:0, 2-16:1) transport, ER membrane-Golgi membrane | 1-phosphatidyl-1D-myo-inositol (1-16:0, 2-16:1) [endoplasmic reticulum membrane] → 1-phosphatidyl-1D-myo-inositol (1-16:0, 2-16:1) [Golgi membrane] | several | - | - | -
1-phosphatidyl-1D-myo-inositol (1-16:0, 2-16:1) transport, ER membrane-Golgi membrane (reversible) | 1-phosphatidyl-1D-myo-inositol (1-16:0, 2-16:1) [Golgi membrane] → 1-phosphatidyl-1D-myo-inositol (1-16:0, 2-16:1) [endoplasmic reticulum membrane] | several | - | - | -
1-phosphatidyl-1D-myo-inositol (1-16:0, 2-16:1) transport, ER membrane-vacuolar membrane | 1-phosphatidyl-1D-myo-inositol (1-16:0, 2-16:1) [endoplasmic reticulum membrane] → 1-phosphatidyl-1D-myo-inositol (1-16:0, 2-16:1) [vacuolar membrane] | several | - | - | -
1-phosphatidyl-1D-myo-inositol (1-16:0, 2-16:1) transport, ER membrane-vacuolar membrane (reversible) | 1-phosphatidyl-1D-myo-inositol (1-16:0, 2-16:1) [vacuolar membrane] → 1-phosphatidyl-1D-myo-inositol (1-16:0, 2-16:1) [endoplasmic reticulum membrane] | several | - | - | -
1-phosphatidyl-1D-myo-inositol (1-16:0, 2-16:1) transport, ER membrane-cell envelope | 1-phosphatidyl-1D-myo-inositol (1-16:0, 2-16:1) [endoplasmic reticulum membrane] → 1-phosphatidyl-1D-myo-inositol (1-16:0, 2-16:1) [cell envelope] | several | - | - | -
1-phosphatidyl-1D-myo-inositol (1-16:0, 2-16:1) transport, ER membrane-cell envelope (reversible) | 1-phosphatidyl-1D-myo-inositol (1-16:0, 2-16:1) [cell envelope] → 1-phosphatidyl-1D-myo-inositol (1-16:0, 2-16:1) [endoplasmic reticulum membrane] | several | - | - | -
1-phosphatidyl-1D-myo-inositol (1-16:0, 2-16:1) transport, ER membrane-nucleus | 1-phosphatidyl-1D-myo-inositol (1-16:0, 2-16:1) [endoplasmic reticulum membrane] → 1-phosphatidyl-1D-myo-inositol (1-16:0, 2-16:1) [nucleus] | several | - | - | -
1-phosphatidyl-1D-myo-inositol (1-16:0, 2-16:1) transport, ER membrane-nucleus (reversible) | 1-phosphatidyl-1D-myo-inositol (1-16:0, 2-16:1) [nucleus] → 1-phosphatidyl-1D-myo-inositol (1-16:0, 2-16:1) [endoplasmic reticulum membrane] | several | - | - | -
1-phosphatidyl-1D-myo-inositol (1-16:0, 2-16:1) transport, cytoplasm-ER membrane (reversible) | 1-phosphatidyl-1D-myo-inositol (1-16:0, 2-16:1) [endoplasmic reticulum membrane] → 1-phosphatidyl-1D-myo-inositol (1-16:0, 2-16:1) [cytoplasm] | several | - | - | -
1-phosphatidyl-1D-myo-inositol (1-16:1, 2-16:1) transport, cytoplasm-ER membrane | 1-phosphatidyl-1D-myo-inositol (1-16:1, 2-16:1) [cytoplasm] → 1-phosphatidyl-1D-myo-inositol (1-16:1, 2-16:1) [endoplasmic reticulum membrane] | several | - | - | -
1-phosphatidyl-1D-myo-inositol (1-16:1, 2-16:1) transport, ER membrane-Golgi membrane | 1-phosphatidyl-1D-myo-inositol (1-16:1, 2-16:1) [endoplasmic reticulum membrane] → 1-phosphatidyl-1D-myo-inositol (1-16:1, 2-16:1) [Golgi membrane] | several | - | - | -
1-phosphatidyl-1D-myo-inositol (1-16:1, 2-16:1) transport, ER membrane-Golgi membrane (reversible) | 1-phosphatidyl-1D-myo-inositol (1-16:1, 2-16:1) [Golgi membrane] → 1-phosphatidyl-1D-myo-inositol (1-16:1, 2-16:1) [endoplasmic reticulum membrane] | several | - | - | -
1-phosphatidyl-1D-myo-inositol (1-16:1, 2-16:1) transport, ER membrane-vacuolar membrane | 1-phosphatidyl-1D-myo-inositol (1-16:1, 2-16:1) [endoplasmic reticulum membrane] → 1-phosphatidyl-1D-myo-inositol (1-16:1, 2-16:1) [vacuolar membrane] | several | - | - | -
1-phosphatidyl-1D-myo-inositol (1-16:1, 2-16:1) transport, ER membrane-vacuolar membrane (reversible) | 1-phosphatidyl-1D-myo-inositol (1-16:1, 2-16:1) [vacuolar membrane] → 1-phosphatidyl-1D-myo-inositol (1-16:1, 2-16:1) [endoplasmic reticulum membrane] | several | - | - | -
1-phosphatidyl-1D-myo-inositol (1-16:1, 2-16:1) transport, ER membrane-cell envelope | 1-phosphatidyl-1D-myo-inositol (1-16:1, 2-16:1) [endoplasmic reticulum membrane] → 1-phosphatidyl-1D-myo-inositol (1-16:1, 2-16:1) [cell envelope] | several | - | - | -
1-phosphatidyl-1D-myo-inositol (1-16:1, 2-16:1) transport, ER membrane-cell envelope (reversible) | 1-phosphatidyl-1D-myo-inositol (1-16:1, 2-16:1) [cell envelope] → 1-phosphatidyl-1D-myo-inositol (1-16:1, 2-16:1) [endoplasmic reticulum membrane] | several | - | - | -
1-phosphatidyl-1D-myo-inositol (1-16:1, 2-16:1) transport, ER membrane-nucleus | 1-phosphatidyl-1D-myo-inositol (1-16:1, 2-16:1) [endoplasmic reticulum membrane] → 1-phosphatidyl-1D-myo-inositol (1-16:1, 2-16:1) [nucleus] | several | - | - | -
1-phosphatidyl-1D-myo-inositol (1-16:1, 2-16:1) transport, ER membrane-nucleus (reversible) | 1-phosphatidyl-1D-myo-inositol (1-16:1, 2-16:1) [nucleus] → 1-phosphatidyl-1D-myo-inositol (1-16:1, 2-16:1) [endoplasmic reticulum membrane] | several | - | - | -
1-phosphatidyl-1D-myo-inositol (1-16:1, 2-16:1) transport, cytoplasm-ER membrane (reversible) | 1-phosphatidyl-1D-myo-inositol (1-16:1, 2-16:1) [endoplasmic reticulum membrane] → 1-phosphatidyl-1D-myo-inositol (1-16:1, 2-16:1) [cytoplasm] | several | - | - | -
1-phosphatidyl-1D-myo-inositol (1-18:1, 2-16:1) transport, cytoplasm-ER membrane | 1-phosphatidyl-1D-myo-inositol (1-18:1, 2-16:1) [cytoplasm] → 1-phosphatidyl-1D-myo-inositol (1-18:1, 2-16:1) [endoplasmic reticulum membrane] | several | - | - | -
1-phosphatidyl-1D-myo-inositol (1-18:1, 2-16:1) transport, ER membrane-Golgi membrane | 1-phosphatidyl-1D-myo-inositol (1-18:1, 2-16:1) [endoplasmic reticulum membrane] → 1-phosphatidyl-1D-myo-inositol (1-18:1, 2-16:1) [Golgi membrane] | several | - | - | -
1-phosphatidyl-1D-myo-inositol (1-18:1, 2-16:1) transport, ER membrane-Golgi membrane (reversible) | 1-phosphatidyl-1D-myo-inositol (1-18:1, 2-16:1) [Golgi membrane] → 1-phosphatidyl-1D-myo-inositol (1-18:1, 2-16:1) [endoplasmic reticulum membrane] | several | - | - | -
1-phosphatidyl-1D-myo-inositol (1-18:1, 2-16:1) transport, ER membrane-vacuolar membrane | 1-phosphatidyl-1D-myo-inositol (1-18:1, 2-16:1) [endoplasmic reticulum membrane] → 1-phosphatidyl-1D-myo-inositol (1-18:1, 2-16:1) [vacuolar membrane] | several | - | - | -
1-phosphatidyl-1D-myo-inositol (1-18:1, 2-16:1) transport, ER membrane-vacuolar membrane (reversible) | 1-phosphatidyl-1D-myo-inositol (1-18:1, 2-16:1) [vacuolar membrane] → 1-phosphatidyl-1D-myo-inositol (1-18:1, 2-16:1) [endoplasmic reticulum membrane] | several | - | - | -
1-phosphatidyl-1D-myo-inositol (1-18:1, 2-16:1) transport, ER membrane-cell envelope | 1-phosphatidyl-1D-myo-inositol (1-18:1, 2-16:1) [endoplasmic reticulum membrane] → 1-phosphatidyl-1D-myo-inositol (1-18:1, 2-16:1) [cell envelope] | several | - | - | -
1-phosphatidyl-1D-myo-inositol (1-18:1, 2-16:1) transport, ER membrane-cell envelope (reversible) | 1-phosphatidyl-1D-myo-inositol (1-18:1, 2-16:1) [cell envelope] → 1-phosphatidyl-1D-myo-inositol (1-18:1, 2-16:1) [endoplasmic reticulum membrane] | several | - | - | -
1-phosphatidyl-1D-myo-inositol (1-18:1, 2-16:1) transport, ER membrane-nucleus | 1-phosphatidyl-1D-myo-inositol (1-18:1, 2-16:1) [endoplasmic reticulum membrane] → 1-phosphatidyl-1D-myo-inositol (1-18:1, 2-16:1) [nucleus] | several | - | - | -
1-phosphatidyl-1D-myo-inositol (1-18:1, 2-16:1) transport, ER membrane-nucleus (reversible) | 1-phosphatidyl-1D-myo-inositol (1-18:1, 2-16:1) [nucleus] → 1-phosphatidyl-1D-myo-inositol (1-18:1, 2-16:1) [endoplasmic reticulum membrane] | several | - | - | -
1-phosphatidyl-1D-myo-inositol (1-18:1, 2-16:1) transport, cytoplasm-ER membrane (reversible) | 1-phosphatidyl-1D-myo-inositol (1-18:1, 2-16:1) [endoplasmic reticulum membrane] → 1-phosphatidyl-1D-myo-inositol (1-18:1, 2-16:1) [cytoplasm] | several | - | - | -
1-phosphatidyl-1D-myo-inositol (1-16:0, 2-18:1) transport, cytoplasm-ER membrane | 1-phosphatidyl-1D-myo-inositol (1-16:0, 2-18:1) [cytoplasm] → 1-phosphatidyl-1D-myo-inositol (1-16:0, 2-18:1) [endoplasmic reticulum membrane] | several | - | - | -
1-phosphatidyl-1D-myo-inositol (1-16:0, 2-18:1) transport, ER membrane-Golgi membrane | 1-phosphatidyl-1D-myo-inositol (1-16:0, 2-18:1) [endoplasmic reticulum membrane] → 1-phosphatidyl-1D-myo-inositol (1-16:0, 2-18:1) [Golgi membrane] | several | - | - | -
1-phosphatidyl-1D-myo-inositol (1-16:0, 2-18:1) transport, ER membrane-Golgi membrane (reversible) | 1-phosphatidyl-1D-myo-inositol (1-16:0, 2-18:1) [Golgi membrane] → 1-phosphatidyl-1D-myo-inositol (1-16:0, 2-18:1) [endoplasmic reticulum membrane] | several | - | - | -
1-phosphatidyl-1D-myo-inositol (1-16:0, 2-18:1) transport, ER membrane-vacuolar membrane | 1-phosphatidyl-1D-myo-inositol (1-16:0, 2-18:1) [endoplasmic reticulum membrane] → 1-phosphatidyl-1D-myo-inositol (1-16:0, 2-18:1) [vacuolar membrane] | several | - | - | -
1-phosphatidyl-1D-myo-inositol (1-16:0, 2-18:1) transport, ER membrane-vacuolar membrane (reversible) | 1-phosphatidyl-1D-myo-inositol (1-16:0, 2-18:1) [vacuolar membrane] → 1-phosphatidyl-1D-myo-inositol (1-16:0, 2-18:1) [endoplasmic reticulum membrane] | several | - | - | -
1-phosphatidyl-1D-myo-inositol (1-16:0, 2-18:1) transport, ER membrane-cell envelope | 1-phosphatidyl-1D-myo-inositol (1-16:0, 2-18:1) [endoplasmic reticulum membrane] → 1-phosphatidyl-1D-myo-inositol (1-16:0, 2-18:1) [cell envelope] | several | - | - | -